# Novobiocin biosynthesis - Thalassomonas haliotis
KEGG pathway that00401
Organism: Thalassomonas haliotis (Prokaryotes > Bacteria > other Gammaproteobacteria > Thalassomonas)
Genes are placed on KEGG's reference pathway by orthology. The organism may not use every step.
Class: Metabolism > Biosynthesis of other secondary metabolites

[Reactions]
L-Tyrosine <=> 3-(4-Hydroxyphenyl)pyruvate. L-Tyrosine + 2-Oxoglutarate <=> 3-(4-Hydroxyphenyl)pyruvate + L-Glutamate (R00734, EC 2.6.1.1, 2.6.1.9). Catalysed by aspartate aminotransferase: H3N35_26465; histidinol-phosphate aminotransferase: hisC (H3N35_09555).
Prephenate => 3-(4-Hydroxyphenyl)pyruvate. Prephenate + NAD+ <=> 3-(4-Hydroxyphenyl)pyruvate + CO2 + NADH + H+ (R01728, EC 1.3.1.12). Catalysed by chorismate mutase / prephenate dehydrogenase: tyrA (H3N35_05635).

[Compounds on the reference map, across all species]
L-Tyrosine; L-Proline; Prephenate; 3-(4-Hydroxyphenyl)pyruvate; Coumermycin A1; Novobiocin; Clorobiocin; 3-Dimethylallyl-4-hydroxyphenylpyruvate; 3-Dimethylallyl-4-hydroxymandelic acid; 3-Dimethylallyl-4-hydroxybenzoate; 3-Dimethylallyl-4-hydroxybenzaldehyde; 3-Dimethylallyl-beta-hydroxy-L-tyrosyl-[pcp]; L-Tyrosyl-[pcp]; beta-Hydroxy-L-tyrosyl-[pcp]; beta-Keto-L-tyrosyl-[pcp]; 2-Hydroxy-beta-keto-L-tyrosyl-[pcp]; 3-Amino-4,7-dihydroxycoumarin; 3-Amino-4,7-dihydroxy-8-chlorocoumarin; L-Prolyl-[pcp]; Chlorobiocic acid; Novclobiocin 105; Novclobiocin 104; Novobiocic acid; Demethyldecarbamoylnovobiocin; Decarbamoylnovobiocin; 3-Methylpyrrole-2,4-dicarboxylic acid; Coumermic acid; Coumermycin D; dTDP-5-dimethyl-L-lyxose; Pyrrole-2-carbonyl-[pcp]; 8-Demethylnovobiocic acid; 5-[[(4,7-Dihydroxy-2-oxo-2H-1-benzopyran-3-yl)amino]carbonyl]-4-methyl-1H-pyrrole-3-carboxylate

[Drugs]
Coumermycin (USAN)

[Related pathways]
Arginine and proline metabolism; Phenylalanine, tyrosine and tryptophan biosynthesis; Polyketide sugar unit biosynthesis
